Pentose phosphate pathway in Octadecabacter arcticus 238

Class: Carbohydrate degradation. Proteins placed by automatic annotation (unreviewed entries).

Sub-pathway: D-ribose 5-phosphate from D-ribulose 5-phosphate (non-oxidative stage)
Step 1 of 1: ribose-5-phosphate isomerase (EC 5.3.1.6). Genes: rpiA (OA238_c07240, M9RKQ5)
  aldehydo-D-ribose 5-phosphate = D-ribulose 5-phosphate [RHEA:14657]

Sub-pathway: D-glyceraldehyde 3-phosphate and beta-D-fructose 6-phosphate from D-ribose 5-phosphate and D-xylulose 5-phosphate (non-oxidative stage)
Step 2 of 3: transaldolase (EC 2.2.1.2). Genes: tal (OA238_c32130, M9RTM9)
  D-sedoheptulose 7-phosphate + D-glyceraldehyde 3-phosphate = D-erythrose 4-phosphate + beta-D-fructose 6-phosphate [RHEA:17053]

Sub-pathway: D-ribulose 5-phosphate from D-glucose 6-phosphate (oxidative stage)
Step 1 of 3: glucose-6-phosphate dehydrogenase (NADP(+)) (EC 1.1.1.49); glucose-6-phosphate dehydrogenase [NAD(P)(+)] (EC 1.1.1.363). Genes: zwf (OA238_c22050, M9RR64)
  D-glucose 6-phosphate + NADP(+) = 6-phospho-D-glucono-1,5-lactone + NADPH + H(+) [RHEA:15841]
Step 2 of 3: 6-phosphogluconolactonase (EC 3.1.1.31). Genes: pgl (OA238_c22040, M9RI60)
  6-phospho-D-glucono-1,5-lactone + H2O = 6-phospho-D-gluconate + H(+) [RHEA:12556]
Step 3 of 3: phosphogluconate dehydrogenase (NADP(+)-dependent, decarboxylating) (EC 1.1.1.44). Genes: OA238_c33370 (M9RNI8)
  6-phospho-D-gluconate + NADP(+) = D-ribulose 5-phosphate + CO2 + NADPH [RHEA:10116]
